# Protein processing in endoplasmic reticulum - Rhodococcus sacchari
KEGG pathway rsf04141
Organism: Rhodococcus sacchari (Prokaryotes > Bacteria > Actinomycetota > Rhodococcus)
Projected from a reference pathway through KEGG orthologs, so not all of it need apply to this organism.
Only part of this genome's gene assignments is listed here.
Class: Genetic Information Processing > Folding, sorting and degradation

Genes
htpG (OED52_16655): molecular chaperone HtpG [K04079]
